# RNA processing > organelle machinery > ribonuclease activities > endoribonuclease (RNC3/4)

Organism: Zea mays
Source: MapMan bin assignment (PLAZA 5.0)

Genes assigned to this bin (1):
- LOC100193763 (uncharacterized LOC100193763)

Identifier: 16.11.1.8
Parent bin: RNA processing > organelle machinery > ribonuclease activities
